Escherichia coli NCCP 14539

Carbohydrate-active enzymes of this genome, by CAZy family (locus or protein name [GenBank protein]).
Taxonomy ID: 562
Lineage: cellular organisms; Bacteria; Pseudomonadati; Pseudomonadota; Gammaproteobacteria; Enterobacterales; Enterobacteriaceae; Escherichia
Glycoside Hydrolases (GH) in 51 proteins; GlycosylTransferases (GT) in 32 proteins; Carbohydrate Esterases (CE) in 4 proteins; Carbohydrate-Binding Modules (CBM) in 10 proteins

GH1
  FOV70_14275 [QHG54317.1]
  FOV70_08535 [QHG53360.1]
  FOV70_09615 [QHG53534.1]
  FOV70_00950 [QHG52161.1]
GH2
  FOV70_21775 [QHG55516.1]
  FOV70_10940 (EbgA) [QHG53753.1]
  FOV70_01815 (UidA) [QHG52291.1]
GH3
  FOV70_26610 (NagZ) [QHG56269.1]
  FOV70_05420 (BglX) [QHG52860.1]
GH4
  FOV70_18420 (MelA) [QHG54966.1]
  FOV70_02640 [QHG52427.1]
GH8
  FOV70_13210 (BcsZ) [QHG54152.1]
GH13
  FOV70_03665 (AmyA) [QHG52603.1]
  FOV70_13470 (MalS) [QHG54189.1]
  FOV70_19140 (TreC) [QHG55077.1]
GH23
  FOV70_10005 (MltC) [QHG56433.1]
  FOV70_16620 (EmtA) [QHG54683.1]
  FOV70_19815 (SltY) [QHG55191.1]
GH23+CBM50+CBM50
  FOV70_20925 (MltD) [QHG55372.1]
GH24
  FOV70_26870 [QHG56311.1]
  FOV70_01505 [QHG52239.1]
  FOV70_05985 [QHG52947.1]
  FOV70_23935 (fragment) [QHG55839.1]
  FOV70_17880 [QHG54881.1]
  FOV70_17075 [QHG54756.1]
  FOV70_23925 (fragment) [QHG56543.1]
  FOV70_25400 [QHG56079.1]
  FOV70_04040 [QHG52660.1]
  FOV70_16180 [QHG54615.1]
GH25
  FOV70_05270 [QHG52837.1]
GH31
  FOV70_15105 (YihQ) [QHG54444.1]
  FOV70_13930 (YicI) [QHG54265.1]
GH37
  FOV70_16640 [QHG54686.1]
GH38
  FOV70_23710 (MngB) [QHG55810.1]
  FOV70_03300 [QHG52544.1]
GH63
  FOV70_10960 [QHG53757.1]
GH73
  FOV70_26485 (FlgJ) [QHG56246.1]
GH77
  FOV70_12605 (MalQ) [QHG54046.1]
GH102
  FOV70_09070 (MltA) [QHG53453.1]
GH103
  FOV70_08460 (MltB) [QHG53348.1]
GH104
  FOV70_04635 [QHG52740.1]
GH186
  FOV70_26325 (MdoG) [QHG56563.1]
  FOV70_00345 [QHG52069.1]
GHnc
  FOV70_13465 [QHG54188.1]
  FOV70_10255 (EtgA) [QHG53637.1]
  FOV70_09320 (fragment) [QHG53491.1]
  FOV70_26560 (YceG) [QHG56259.1]
GT1
  FOV70_26060 [QHG56177.1]
GT2
  FOV70_05060 (WcaA) [QHG52803.1]
  FOV70_26330 (MdoH) [QHG56217.1]
  FOV70_13220 (BcsA) [QHG54153.1]
  FOV70_05040 (WcaE) [QHG52800.1]
  FOV70_06175 (ArnC) [QHG52980.1]
  FOV70_13735 (WaaH) [QHG54231.1]
GT2+GT25
  FOV70_21220 [QHG55419.1]
GT4
  FOV70_13775 [QHG54238.1]
  FOV70_04950 [QHG52792.1]
  FOV70_13800 [QHG54243.1]
GT5
  FOV70_12680 (GlgA) [QHG54058.1]
GT8
  FOV70_13790 (WaaO) [QHG54241.1]
  FOV70_13780 [QHG54239.1]
GT9
  FOV70_13765 (RfaC) [QHG54236.1]
  FOV70_13760 (RfaF) [QHG54235.1]
GT19
  FOV70_20775 (LpxB) [QHG55350.1]
GT20
  FOV70_03505 (OtsA) [QHG52577.1]
GT26
  FOV70_14670 (RffM) [QHG54379.1]
GT28
  FOV70_20320 (MurG) [QHG55269.1]
GT30
  FOV70_13810 [QHG54244.1]
GT35
  FOV70_12675 [QHG54057.1]
GT51
  FOV70_20605 (MrcB) [QHG55318.1]
  FOV70_12505 (MrcA) [QHG54029.1]
  FOV70_07420 (PbpC) [QHG53178.1]
  FOV70_11630 (MtgA) [QHG53879.1]
GT119
  FOV70_23240 (MrdB) [QHG55744.1]
  FOV70_20315 (FtsW) [QHG55268.1]
GT120
  FOV70_14665 (WzyE) [QHG54378.1]
GT121
  FOV70_13770 (RfaL) [QHG54237.1]
GTnc
  FOV70_18505 (NleB) [QHG54979.1]
CE9
  FOV70_23440 (NagA) [QHG56536.1]
  FOV70_11250 (NagA) [QHG53811.1]
CE11
  FOV70_20350 (LpxC) [QHG55275.1]
CEnc
  FOV70_19355 [QHG55112.1]
CBM34+GH13
  FOV70_22045 (MalZ) [QHG55553.1]
  FOV70_03250 [QHG52535.1]
CBM48+GH13
  FOV70_12690 (GlgX) [QHG54060.1]
  FOV70_12695 (GlgB) [QHG54061.1]
CBM50
  FOV70_09430 [QHG53503.1]
  FOV70_08285 (KbP) [QHG53319.1]
  FOV70_03310 (MepM) [QHG52546.1]
  FOV70_08705 (NlpD) [QHG53389.1]
CBM69
  FOV70_03280 [QHG52540.1]